UDP-alpha-D-glucuronate biosynthesis in Costertonia aggregata

Class: Nucleotide-sugar biosynthesis. Proteins placed by automatic annotation (unreviewed entries).

Sub-pathway: UDP-alpha-D-glucuronate from UDP-alpha-D-glucose
Step 1 of 1: UDP-glucose 6-dehydrogenase (EC 1.1.1.22). Genes: HYG79_15555 (A0A7H9AU26)
  UDP-alpha-D-glucose + 2 NAD(+) + H2O = UDP-alpha-D-glucuronate + 2 NADH + 3 H(+) [RHEA:23596]
